Protein modification > lipidation > Cys-linked prenylation > farnesylcysteine recycling
Zea mays, MapMan bin assignment (MapMan store resource 537)

Identifier: 18.3.2.2
Parent bin: Protein modification > lipidation > Cys-linked prenylation
Child terms with annotated genes: Protein modification > lipidation > Cys-linked prenylation > farnesylcysteine recycling > farnesyl-L-cysteine lyase (FLCY) (1); Protein modification > lipidation > Cys-linked prenylation > farnesylcysteine recycling > farnesol dehydrogenase (FLDH) (1); Protein modification > lipidation > Cys-linked prenylation > farnesylcysteine recycling > farnesol kinase (FOLK) (2)

Protein modification > lipidation > Cys-linked prenylation > farnesylcysteine recycling > farnesyl-L-cysteine lyase (FLCY) (1):
LOC103642227

Protein modification > lipidation > Cys-linked prenylation > farnesylcysteine recycling > farnesol dehydrogenase (FLDH) (1):
LOC100272889

Protein modification > lipidation > Cys-linked prenylation > farnesylcysteine recycling > farnesol kinase (FOLK) (2):
- LOC100191275 (uncharacterized LOC100191275)
- LOC100272684 (uncharacterized LOC100272684)
